Vitamins and Cofactor Biosynthesis in Erythrobacter vulgaris
Subsystem of EMBL GEMs Erythrobacter vulgaris, a genome-scale metabolic model of Erythrobacter vulgaris. It holds 6 reactions and 4 genes.
The model file names no subsystems; reactions are grouped by the subsystem or pathway that their identifiers have in BiGG, VMH, KEGG or MetaCyc, so a group may be only a fragment of its pathway.

reaction | equation | compartment | EC | gene rule | PMID
ACPS: Acyl Carrier Protein Synthase | CoA + H2O -> 2 H+ + Pantetheine 4'-phosphate + Adenosine 3',5'-bisphosphate | cytosol | 3.6.1.- | WP_040965608.1 | -
CPPPGOAN2: Oxygen Independent coproporphyrinogen-III oxidase | 2 S-Adenosyl-L-methionine + Coproporphyrinogen III + 2 NADPH + 2 Ferredoxin (oxidized form 4:2) -> 2 CO2 + 2 5'-Deoxyadenosine + 2 H+ + 2 L-Methionine + 2 NADP+ + Protoporphyrinogen IX + 2 Ferredoxin (reduced form 4:2) | cytosol | - | WP_084573130.1 | -
HMPK2: Hydroxymethylpyrimidine kinase (CTP) | 4-Amino-5-hydroxymethyl-2-methylpyrimidine + CTP -> 4-Amino-2-methyl-5-phosphomethylpyrimidine + CDP + H+ | cytosol | - | WP_040965215.1 | -
HMPK3: Hydroxymethylpyrimidine kinase (UTP) | 4-Amino-5-hydroxymethyl-2-methylpyrimidine + UTP -> 4-Amino-2-methyl-5-phosphomethylpyrimidine + H+ + UDP | cytosol | - | WP_040965215.1 | -
HMPK4: Hydroxymethylpyrimidine kinase (GTP) | 4-Amino-5-hydroxymethyl-2-methylpyrimidine + GTP -> 4-Amino-2-methyl-5-phosphomethylpyrimidine + GDP + H+ | cytosol | - | WP_040965215.1 | -
PPNCL: Phosphopantothenate-cysteine ligase | D-4'-Phosphopantothenate + CTP + L-Cysteine -> N-((R)-4-Phosphopantothenoyl)-L-cysteine + CDP + H+ + Phosphate | cytosol | 6.3.2.5 | WP_040964904.1 | -

Genes: WP_040965608.1, WP_084573130.1, WP_040965215.1, WP_040964904.1